MapMan bin: Protein homeostasis > ubiquitin-proteasome system > ubiquitin-fold protein conjugation > ubiquitin conjugation (ubiquitylation) > ubiquitin-ligase E3 activities > RING-domain E3 ligase activities > RING-H2-class ligase activities > BTL-subclass ligase
Species: Spirodela polyrhiza
Database: MapMan bin assignment (MapMan store resource 545)
Identifier: 19.2.2.1.4.3.3.2
Parent bin: Protein homeostasis > ubiquitin-proteasome system > ubiquitin-fold protein conjugation > ubiquitin conjugation (ubiquitylation) > ubiquitin-ligase E3 activities > RING-domain E3 ligase activities > RING-H2-class ligase activities

Genes assigned to this bin (8):
spipo16g0031900, spipo22g0021600, spipo22g0038400, spipo23g0014700, spipo29g0011500, spipo3g0014500, spipo6g0033100, spipo6g0073100
